EMBL GEMs Bacillus anthracis str Sterne: Nucleotide Metabolism
Organism: Bacillus anthracis str Sterne
4 reactions and 4 genes.
The model file names no subsystems; reactions are grouped by the subsystem or pathway that their identifiers have in BiGG, VMH, KEGG or MetaCyc, so a group may be only a fragment of its pathway.

1. Adenylate kinase (Inorganic triphosphate) (ADK2), EC 2.7.4.3
   AMP + Inorganic triphosphate <=> ADP + Diphosphate  (cytosol)
   Genes: YP_026417.1

2. CMP deaminase (CMPDAi), EC 3.5.4.12
   CMP + H+ + H2O => Ammonium + UMP  (cytosol)
   Genes: YP_030472.1

3. CTP synthase  NH3 (CTPS1), EC 6.3.4.2
   ATP + Ammonium + UTP => ADP + CTP + 2 H+ + Phosphate  (cytosol)
   Genes: YP_031426.1

4. 5-Methylcytosine aminohydrolase (MCSNAH), EC 3.5.4.1
   H+ + H2O + 5-Methylcytosine <=> Ammonium + Thymine  (cytosol)
   Genes: YP_026308.1

Genes: YP_026417.1, YP_030472.1, YP_031426.1, YP_026308.1